L-leucine degradation in Crassostrea virginica

Class: Amino-acid degradation. Proteins placed by automatic annotation (unreviewed entries).

Sub-pathway: (S)-3-hydroxy-3-methylglutaryl-CoA from 3-isovaleryl-CoA
Step 1 of 3: isovaleryl-CoA dehydrogenase (EC 1.3.8.4); short-chain acyl-CoA dehydrogenase (EC 1.3.8.1). Genes: LOC111121738 (A0A8B8CUE5)
  3-methylbutanoyl-CoA + oxidized [electron-transfer flavoprotein] + H(+) = 3-methylbut-2-enoyl-CoA + reduced [electron-transfer flavoprotein] [RHEA:12276]
  butanoyl-CoA + oxidized [electron-transfer flavoprotein] + H(+) = (2E)-butenoyl-CoA + reduced [electron-transfer flavoprotein] [RHEA:24004]
  pentanoyl-CoA + oxidized [electron-transfer flavoprotein] + H(+) = (2E)-pentenoyl-CoA + reduced [electron-transfer flavoprotein] [RHEA:43456]
  hexanoyl-CoA + oxidized [electron-transfer flavoprotein] + H(+) = (2E)-hexenoyl-CoA + reduced [electron-transfer flavoprotein] [RHEA:43464]
Step 1 of 3: isovaleryl-CoA dehydrogenase (EC 1.3.8.4); short-chain acyl-CoA dehydrogenase (EC 1.3.8.1). Genes: LOC111121738 (A0A8B8CWJ3)
  3-methylbutanoyl-CoA + oxidized [electron-transfer flavoprotein] + H(+) = 3-methylbut-2-enoyl-CoA + reduced [electron-transfer flavoprotein] [RHEA:12276]
  butanoyl-CoA + oxidized [electron-transfer flavoprotein] + H(+) = (2E)-butenoyl-CoA + reduced [electron-transfer flavoprotein] [RHEA:24004]
  hexanoyl-CoA + oxidized [electron-transfer flavoprotein] + H(+) = (2E)-hexenoyl-CoA + reduced [electron-transfer flavoprotein] [RHEA:43464]
  pentanoyl-CoA + oxidized [electron-transfer flavoprotein] + H(+) = (2E)-pentenoyl-CoA + reduced [electron-transfer flavoprotein] [RHEA:43456]
Step 1 of 3: isovaleryl-CoA dehydrogenase (EC 1.3.8.4); short-chain acyl-CoA dehydrogenase (EC 1.3.8.1). Genes: LOC111119361 (A0A8B8CH66)
  3-methylbutanoyl-CoA + oxidized [electron-transfer flavoprotein] + H(+) = 3-methylbut-2-enoyl-CoA + reduced [electron-transfer flavoprotein] [RHEA:12276]
  hexanoyl-CoA + oxidized [electron-transfer flavoprotein] + H(+) = (2E)-hexenoyl-CoA + reduced [electron-transfer flavoprotein] [RHEA:43464]
  butanoyl-CoA + oxidized [electron-transfer flavoprotein] + H(+) = (2E)-butenoyl-CoA + reduced [electron-transfer flavoprotein] [RHEA:24004]
  pentanoyl-CoA + oxidized [electron-transfer flavoprotein] + H(+) = (2E)-pentenoyl-CoA + reduced [electron-transfer flavoprotein] [RHEA:43456]
Step 1 of 3: isovaleryl-CoA dehydrogenase (EC 1.3.8.4); short-chain acyl-CoA dehydrogenase (EC 1.3.8.1). Genes: LOC111119361 (A0A8B8CH69)
  3-methylbutanoyl-CoA + oxidized [electron-transfer flavoprotein] + H(+) = 3-methylbut-2-enoyl-CoA + reduced [electron-transfer flavoprotein] [RHEA:12276]
  hexanoyl-CoA + oxidized [electron-transfer flavoprotein] + H(+) = (2E)-hexenoyl-CoA + reduced [electron-transfer flavoprotein] [RHEA:43464]
  pentanoyl-CoA + oxidized [electron-transfer flavoprotein] + H(+) = (2E)-pentenoyl-CoA + reduced [electron-transfer flavoprotein] [RHEA:43456]
  butanoyl-CoA + oxidized [electron-transfer flavoprotein] + H(+) = (2E)-butenoyl-CoA + reduced [electron-transfer flavoprotein] [RHEA:24004]
Step 2 of 3: methylcrotonoyl-CoA carboxylase (EC 6.4.1.4). Genes: LOC111111207 (A0A8B8BLC2), LOC111121209 (A0A8B8CQH0)
  3-methylbut-2-enoyl-CoA + hydrogencarbonate + ATP = 3-methyl-(2E)-glutaconyl-CoA + ADP + phosphate + H(+) [RHEA:13589]
